Regulon: Thhalv10004599m.g targets
Species: Eutrema salsugineum
Database: PlantRegMap
Method: promoter scan with the factor's binding motif, no further support

Genes with the motif in their promoter (343):
Thhalv10019163m.g, Thhalv10019443m.g, Thhalv10011969m.g, Thhalv10003672m.g, Thhalv10013668m.g, Thhalv10004191m.g, Thhalv10003574m.g, Thhalv10021289m.g, Thhalv10018116m.g, Thhalv10029432m.g, Thhalv10021447m.g, Thhalv10015733m.g, Thhalv10016909m.g, Thhalv10029057m.g, Thhalv10022076m.g, Thhalv10006482m.g, Thhalv10003621m.g, Thhalv10028761m.g, Thhalv10026318m.g, Thhalv10009083m.g, Thhalv10026065m.g, Thhalv10021028m.g, Thhalv10001215m.g, Thhalv10006564m.g, Thhalv10026186m.g,
Thhalv10007427m.g, Thhalv10001894m.g, Thhalv10028057m.g, Thhalv10011889m.g, Thhalv10027358m.g, Thhalv10019940m.g, Thhalv10028042m.g, Thhalv10012082m.g, Thhalv10016445m.g, Thhalv10003762m.g, Thhalv10000058m.g, Thhalv10026841m.g, Thhalv10011194m.g, Thhalv10027220m.g, Thhalv10018118m.g, Thhalv10020712m.g, Thhalv10020199m.g, Thhalv10020218m.g, Thhalv10008813m.g, Thhalv10001238m.g, Thhalv10010553m.g, Thhalv10026901m.g, Thhalv10020204m.g, Thhalv10009288m.g, Thhalv10010239m.g,
Thhalv10004084m.g, Thhalv10019896m.g, Thhalv10019268m.g, Thhalv10021267m.g, Thhalv10021852m.g, Thhalv10027002m.g, Thhalv10019139m.g, Thhalv10000476m.g, Thhalv10010570m.g, Thhalv10001777m.g, Thhalv10007919m.g, Thhalv10014541m.g, Thhalv10004143m.g, Thhalv10014556m.g, Thhalv10025620m.g, Thhalv10002058m.g, Thhalv10001791m.g, Thhalv10011300m.g, Thhalv10015828m.g, Thhalv10004834m.g, Thhalv10001451m.g, Thhalv10003056m.g, Thhalv10027078m.g, Thhalv10003079m.g, Thhalv10004847m.g,
Thhalv10021026m.g, Thhalv10021328m.g, Thhalv10005013m.g, Thhalv10000026m.g, Thhalv10003940m.g, Thhalv10011215m.g, Thhalv10016475m.g, Thhalv10014255m.g, Thhalv10029164m.g, Thhalv10011150m.g, Thhalv10008087m.g, Thhalv10017182m.g, Thhalv10003829m.g, Thhalv10009696m.g, Thhalv10000994m.g, Thhalv10027592m.g, Thhalv10003245m.g, Thhalv10013809m.g, Thhalv10015703m.g, Thhalv10025785m.g, Thhalv10022838m.g, Thhalv10007929m.g, Thhalv10029374m.g, Thhalv10008172m.g, Thhalv10022892m.g,
Thhalv10007757m.g, Thhalv10027931m.g, Thhalv10006966m.g, Thhalv10018912m.g, Thhalv10008486m.g, Thhalv10004626m.g, Thhalv10024097m.g, Thhalv10027102m.g, Thhalv10019496m.g, Thhalv10000165m.g, Thhalv10008242m.g, Thhalv10028208m.g, Thhalv10005259m.g, Thhalv10017707m.g, Thhalv10000141m.g, Thhalv10019352m.g, Thhalv10018461m.g, Thhalv10020162m.g, Thhalv10000913m.g, Thhalv10019081m.g, Thhalv10019886m.g, Thhalv10005106m.g, Thhalv10013117m.g, Thhalv10008439m.g, Thhalv10004691m.g,
Thhalv10020551m.g, Thhalv10023593m.g, Thhalv10006388m.g, Thhalv10016568m.g, Thhalv10002184m.g, Thhalv10003587m.g, Thhalv10029099m.g, Thhalv10001937m.g, Thhalv10013078m.g, Thhalv10022301m.g, Thhalv10020327m.g, Thhalv10023722m.g, Thhalv10026510m.g, Thhalv10013355m.g, Thhalv10029507m.g, Thhalv10027968m.g, Thhalv10022114m.g, Thhalv10029126m.g, Thhalv10018518m.g, Thhalv10028953m.g, Thhalv10025062m.g, Thhalv10006857m.g, Thhalv10004798m.g, Thhalv10017065m.g, Thhalv10002272m.g,
Thhalv10002579m.g, Thhalv10021926m.g, Thhalv10025794m.g, Thhalv10008853m.g, Thhalv10005729m.g, Thhalv10012759m.g, Thhalv10021411m.g, Thhalv10009990m.g, Thhalv10025870m.g, Thhalv10008195m.g, Thhalv10026794m.g, Thhalv10002950m.g, Thhalv10018801m.g, Thhalv10001140m.g, Thhalv10003950m.g, Thhalv10025036m.g, Thhalv10009359m.g, Thhalv10003331m.g, Thhalv10021355m.g, Thhalv10004986m.g, Thhalv10001638m.g, Thhalv10023616m.g, Thhalv10001363m.g, Thhalv10027860m.g, Thhalv10011290m.g,
Thhalv10019705m.g, Thhalv10015340m.g, Thhalv10011062m.g, Thhalv10022054m.g, Thhalv10011913m.g, Thhalv10020662m.g, Thhalv10022825m.g, Thhalv10001475m.g, Thhalv10000958m.g, Thhalv10002398m.g, Thhalv10028844m.g, Thhalv10021443m.g, Thhalv10020262m.g, Thhalv10000966m.g, Thhalv10023124m.g, Thhalv10023333m.g, Thhalv10027175m.g, Thhalv10006524m.g, Thhalv10027885m.g, Thhalv10012662m.g, Thhalv10024713m.g, Thhalv10020637m.g, Thhalv10023043m.g, Thhalv10008598m.g, Thhalv10004950m.g,
Thhalv10021121m.g, Thhalv10005821m.g, Thhalv10019985m.g, Thhalv10004251m.g, Thhalv10028334m.g, Thhalv10011355m.g, Thhalv10020922m.g, Thhalv10010870m.g, Thhalv10014599m.g, Thhalv10017173m.g, Thhalv10019937m.g, Thhalv10011210m.g, Thhalv10022519m.g, Thhalv10029056m.g, Thhalv10003070m.g, Thhalv10014491m.g, Thhalv10016853m.g, Thhalv10021156m.g, Thhalv10028841m.g, Thhalv10021498m.g, Thhalv10012323m.g, Thhalv10022042m.g, Thhalv10003082m.g, Thhalv10018598m.g, Thhalv10008731m.g,
Thhalv10016986m.g, Thhalv10018695m.g, Thhalv10013878m.g, Thhalv10000891m.g, Thhalv10026443m.g, Thhalv10011092m.g, Thhalv10019678m.g, Thhalv10017092m.g, Thhalv10028024m.g, Thhalv10027429m.g, Thhalv10021613m.g, Thhalv10024949m.g, Thhalv10025330m.g, Thhalv10025578m.g, Thhalv10029319m.g, Thhalv10001991m.g, Thhalv10027393m.g, Thhalv10012597m.g, Thhalv10007790m.g, Thhalv10011659m.g, Thhalv10027790m.g, Thhalv10014687m.g, Thhalv10024531m.g, Thhalv10028047m.g, Thhalv10023430m.g,
Thhalv10009946m.g, Thhalv10009224m.g, Thhalv10022771m.g, Thhalv10015563m.g, Thhalv10013803m.g, Thhalv10008287m.g, Thhalv10025587m.g, Thhalv10014860m.g, Thhalv10012325m.g, Thhalv10011269m.g, Thhalv10020350m.g, Thhalv10022140m.g, Thhalv10027851m.g, Thhalv10024764m.g, Thhalv10023973m.g, Thhalv10004795m.g, Thhalv10012711m.g, Thhalv10004470m.g, Thhalv10028470m.g, Thhalv10014816m.g, Thhalv10027368m.g, Thhalv10023365m.g, Thhalv10000139m.g, Thhalv10019405m.g, Thhalv10017880m.g,
Thhalv10026717m.g, Thhalv10015242m.g, Thhalv10010181m.g, Thhalv10003825m.g, Thhalv10014920m.g, Thhalv10027064m.g, Thhalv10025251m.g, Thhalv10028622m.g, Thhalv10024083m.g, Thhalv10021612m.g, Thhalv10018823m.g, Thhalv10007763m.g, Thhalv10022785m.g, Thhalv10011995m.g, Thhalv10007611m.g, Thhalv10003941m.g, Thhalv10029239m.g, Thhalv10010698m.g, Thhalv10000109m.g, Thhalv10010591m.g, Thhalv10015314m.g, Thhalv10027063m.g, Thhalv10012625m.g, Thhalv10012733m.g, Thhalv10025757m.g,
Thhalv10008637m.g, Thhalv10014930m.g, Thhalv10015429m.g, Thhalv10006194m.g, Thhalv10010126m.g, Thhalv10013192m.g, Thhalv10027502m.g, Thhalv10017251m.g, Thhalv10001796m.g, Thhalv10013129m.g, Thhalv10011402m.g, Thhalv10016868m.g, Thhalv10024543m.g, Thhalv10019664m.g, Thhalv10011704m.g, Thhalv10005568m.g, Thhalv10003044m.g, Thhalv10009195m.g, Thhalv10006471m.g, Thhalv10014986m.g, Thhalv10022219m.g, Thhalv10022805m.g, Thhalv10015449m.g, Thhalv10025482m.g, Thhalv10000939m.g,
Thhalv10006697m.g, Thhalv10003053m.g, Thhalv10004975m.g, Thhalv10014506m.g, Thhalv10024774m.g, Thhalv10008429m.g, Thhalv10020192m.g, Thhalv10021351m.g, Thhalv10004059m.g, Thhalv10001288m.g, Thhalv10007896m.g, Thhalv10005107m.g, Thhalv10018453m.g, Thhalv10027286m.g, Thhalv10016215m.g, Thhalv10019957m.g, Thhalv10007109m.g, Thhalv10025953m.g
